Glycogen biosynthesis in Eimeria tenella

Class: Glycan biosynthesis. Proteins placed by automatic annotation (unreviewed entries).

Other members. Genes: ETH_00002275 (U6KZC7)
